Coenzyme A biosynthesis in Kocuria tytonicola

Class: Cofactor biosynthesis. Proteins placed by automatic annotation (unreviewed entries).

Sub-pathway: CoA from (R)-pantothenate
Step 1 of 5: pantothenate kinase (EC 2.7.1.33). Genes: coaA (EAE32_04400, A0A3L9L609)
  (R)-pantothenate + ATP = (R)-4'-phosphopantothenate + ADP + H(+) [RHEA:16373]
Step 3 of 5: phosphopantothenoylcysteine decarboxylase (EC 4.1.1.36); phosphopantothenate--cysteine ligase (CTP) (EC 6.3.2.5). Genes: coaBC (EAE32_07710, A0A3L9LBE9)
  N-[(R)-4-phosphopantothenoyl]-L-cysteine + H(+) = (R)-4'-phosphopantetheine + CO2 [RHEA:16793]
  (R)-4'-phosphopantothenate + L-cysteine + CTP = N-[(R)-4-phosphopantothenoyl]-L-cysteine + CMP + diphosphate + H(+) [RHEA:19397]
Step 4 of 5: pantetheine-phosphate adenylyltransferase (EC 2.7.7.3). Genes: coaD (EAE32_06140, A0A3L9L8A6)
  (R)-4'-phosphopantetheine + ATP + H(+) = 3'-dephospho-CoA + diphosphate [RHEA:19801]
Step 5 of 5: dephospho-CoA kinase (EC 2.7.1.24). Genes: coaE (EAE32_07140, A0A3L9LA03), coaE (EAE32_07145, A0A3L9LCY5)
  3'-dephospho-CoA + ATP = ADP + CoA + H(+) [RHEA:18245]
